Coenzyme F420 biosynthesis in Methanofollis tationis

Class: Cofactor biosynthesis. Proteins placed by automatic annotation (unreviewed entries).

Member: 2-phospho-L-lactate guanylyltransferase (EC 2.7.7.68). Genes: cofC (HWN36_04175, A0A7K4HNQ0)
  (2S)-2-phospholactate + GTP + H(+) = (2S)-lactyl-2-diphospho-5'-guanosine + diphosphate [RHEA:63424]
Member: 2-phospho-L-lactate transferase (EC 2.7.8.28). Genes: cofD (HWN36_05185, A0A7K4HN63)
  (2S)-lactyl-2-diphospho-5'-guanosine + 7,8-didemethyl-8-hydroxy-5-deazariboflavin = oxidized coenzyme F420-0 + GMP + H(+) [RHEA:63444]
Other members. Genes: HWN36_03590 (A0A7K4HMB8)
